L-phenylalanine biosynthesis in Hornefia porci

Class: Amino-acid biosynthesis. Proteins placed by automatic annotation (unreviewed entries).

Sub-pathway: phenylpyruvate from prephenate
Step 1 of 1: prephenate dehydratase (EC 4.2.1.51); chorismate mutase (EC 5.4.99.5). Genes: BHK98_04325 (A0A1Q9JGN6)
  prephenate + H(+) = 3-phenylpyruvate + CO2 + H2O [RHEA:21648]
  chorismate = prephenate [RHEA:13897]
